L-arginine biosynthesis in Inhella crocodyli

Class: Amino-acid biosynthesis. Proteins placed by automatic annotation (unreviewed entries).

Sub-pathway: N(2)-acetyl-L-ornithine from L-glutamate
Step 1 of 4: amino-acid N-acetyltransferase (EC 2.3.1.1). Genes: argA (EOD73_00345, A0A437LQ18)
  L-glutamate + acetyl-CoA = N-acetyl-L-glutamate + CoA + H(+) [RHEA:24292]
Step 1 of 4: amino-acid N-acetyltransferase (EC 2.3.1.1); glutamate N-acetyltransferase (EC 2.3.1.35). Genes: argJ (EOD73_16765, A0A3S2UWI1)
  L-glutamate + acetyl-CoA = N-acetyl-L-glutamate + CoA + H(+) [RHEA:24292]
  N(2)-acetyl-L-ornithine + L-glutamate = N-acetyl-L-glutamate + L-ornithine [RHEA:15349]
Step 2 of 4: acetylglutamate kinase (EC 2.7.2.8). Genes: argB (EOD73_16650, A0A437LAD9)
  N-acetyl-L-glutamate + ATP = N-acetyl-L-glutamyl 5-phosphate + ADP [RHEA:14629]
Step 3 of 4: N-acetyl-gamma-glutamyl-phosphate reductase (EC 1.2.1.38). Genes: argC (EOD73_14515, A0A437LEC4)
  N-acetyl-L-glutamate 5-semialdehyde + phosphate + NADP(+) = N-acetyl-L-glutamyl 5-phosphate + NADPH + H(+) [RHEA:21588]
Step 4 of 4: acetylornithine transaminase (EC 2.6.1.11). Genes: argD (EOD73_00965, A0A3S2UIX8)
  N(2)-acetyl-L-ornithine + 2-oxoglutarate = N-acetyl-L-glutamate 5-semialdehyde + L-glutamate [RHEA:18049]

Sub-pathway: carbamoyl phosphate from bicarbonate
Step 1 of 1: carbamoyl-phosphate synthase (glutamine-hydrolyzing) (EC 6.3.5.5). Genes: carA (EOD73_04030, A0A3S2UIG6)
  hydrogencarbonate + L-glutamine + 2 ATP + H2O = carbamoyl phosphate + L-glutamate + 2 ADP + phosphate + 2 H(+) [RHEA:18633]
  L-glutamine + H2O = L-glutamate + NH4(+) [RHEA:15889]
Step 1 of 1: carbamoyl-phosphate synthase (glutamine-hydrolyzing) (EC 6.3.5.5); carbamoyl-phosphate synthase (ammonia) (EC 6.3.4.16). Genes: carB (EOD73_04025, A0A437LS04)
  hydrogencarbonate + L-glutamine + 2 ATP + H2O = carbamoyl phosphate + L-glutamate + 2 ADP + phosphate + 2 H(+) [RHEA:18633]
  hydrogencarbonate + NH4(+) + 2 ATP = carbamoyl phosphate + 2 ADP + phosphate + 2 H(+) [RHEA:18029]

Sub-pathway: L-arginine from L-ornithine and carbamoyl phosphate
Step 1 of 3: ornithine carbamoyltransferase (EC 2.1.3.3). Genes: argF (EOD73_00960, A0A3S2V3V2)
  carbamoyl phosphate + L-ornithine = L-citrulline + phosphate + H(+) [RHEA:19513]
Step 2 of 3: argininosuccinate synthase (EC 6.3.4.5). Genes: argG (EOD73_11905, A0A437LHG4)
  L-citrulline + L-aspartate + ATP = 2-(N(omega)-L-arginino)succinate + AMP + diphosphate + H(+) [RHEA:10932]
Step 3 of 3: argininosuccinate lyase (EC 4.3.2.1). Genes: argH (EOD73_05145, A0A437LSJ6)
  2-(N(omega)-L-arginino)succinate = fumarate + L-arginine [RHEA:24020]
